L-lysine biosynthesis via AAA pathway in Pseudochryseolinea flava

Class: Amino-acid biosynthesis. Proteins placed by automatic annotation (unreviewed entries).

Sub-pathway: L-lysine from L-alpha-aminoadipate (fungal route)
Step 3 of 3: saccharopine dehydrogenase (NAD(+), L-lysine-forming) (EC 1.5.1.7). Genes: DQQ10_04535 (A0A364Y8P5)
  L-saccharopine + NAD(+) + H2O = L-lysine + 2-oxoglutarate + NADH + H(+) [RHEA:12440]
